Novobiocin biosynthesis - Aquimarina muelleri
KEGG pathway amue00401
Organism: Aquimarina muelleri (Prokaryotes > Bacteria > Bacteroidota > Aquimarina)
Projected from a reference pathway through KEGG orthologs, so not all of it need apply to this organism.
Only part of this genome's gene assignments is listed here.
Class: Metabolism > Biosynthesis of other secondary metabolites

Reactions:
- L-Tyrosine <=> 3-(4-Hydroxyphenyl)pyruvate. L-Tyrosine + 2-Oxoglutarate <=> 3-(4-Hydroxyphenyl)pyruvate + L-Glutamate (R00734, EC 2.6.1.1, 2.6.1.9). Catalysed by aspartate aminotransferase: ACSTS3_12750; histidinol-phosphate aminotransferase: hisC (ACSTS3_05540).
